EMBL GEMs Perlucidibaca piscinae DSM 21586: Purine metabolism
Organism: Perlucidibaca piscinae DSM 21586
3 reactions.
The model file names no subsystems; reactions are grouped by the subsystem or pathway that their identifiers have in BiGG, VMH, KEGG or MetaCyc, so a group may be only a fragment of its pathway.

1. Allantoin transport in via proton symport (ALLTNt2r)
   Allantoin [extracellular space] + H+ [extracellular space] <=> Allantoin [cytosol] + H+ [cytosol]

2. Deoxyadenosine kinase (DADNK), EC 2.7.1.76
   ATP + Deoxyadenosine => ADP + DAMP + H+  (cytosol)

3. Deoxyguanosine kinase (DGNSK), EC 2.7.1.113, 2.7.1.145, 2.7.1.74
   ATP + Deoxyguanosine => ADP + DGMP + H+  (cytosol)